One subsystem of Lelliottia_amnigena_S43_bc43_testmultiplegenomes (TheMEMOLab/SalmonMicrobialGenomeAtlas_SMGA), a genome-scale metabolic model of Lelliottia amnigena: 38 reactions and 118 genes.

- Water + Salicin 6-phosphate -> 2-(Hydroxymethyl)phenol + D-Glucose 6-phosphate in the cytosol. 6-phospho-beta-glucosidase (EC 3.2.1.86), encoded by Lelliottia_amnigena_S43_bc43__testmultiplegenomes.RAST.CDS.1210 or Lelliottia_amnigena_S43_bc43__testmultiplegenomes.RAST.CDS.6790 or Lelliottia_amnigena_S43_bc43__testmultiplegenomes.RAST.CDS.6791 or Lelliottia_amnigena_S43_bc43__testmultiplegenomes.RAST.CDS.3458 or Lelliottia_amnigena_S43_bc43__testmultiplegenomes.RAST.CDS.3459 or Lelliottia_amnigena_S43_bc43__testmultiplegenomes.RAST.CDS.2733 or Lelliottia_amnigena_S43_bc43__testmultiplegenomes.RAST.CDS.3163 or Lelliottia_amnigena_S43_bc43__testmultiplegenomes.RAST.CDS.6792 or Lelliottia_amnigena_S43_bc43__testmultiplegenomes.RAST.CDS.5168 or Lelliottia_amnigena_S43_bc43__testmultiplegenomes.RAST.CDS.5169 or Lelliottia_amnigena_S43_bc43__testmultiplegenomes.RAST.CDS.4799 or Lelliottia_amnigena_S43_bc43__testmultiplegenomes.RAST.CDS.4800 or Lelliottia_amnigena_S43_bc43__testmultiplegenomes.RAST.CDS.4801 or Lelliottia_amnigena_S43_bc43__testmultiplegenomes.RAST.CDS.5170 or Lelliottia_amnigena_S43_bc43__testmultiplegenomes.RAST.CDS.3164.
- D-Glucose 6-phosphate <-> D-Fructose 6-phosphate in the cytosol. Glucose-6-Phosphate Isomerase (EC 5.3.1.9), encoded by Lelliottia_amnigena_S43_bc43__testmultiplegenomes.RAST.CDS.236.
- beta-D-glucose 6-phosphate <-> D-Fructose 6-phosphate in the cytosol. beta-D-Glucose 6-phosphate ketol-isomerase (EC 5.3.1.9), encoded by Lelliottia_amnigena_S43_bc43__testmultiplegenomes.RAST.CDS.236.
- ATP + D-Fructose 6-phosphate -> ADP + D-Fructose 1,6-bisphosphate + proton in the cytosol. Phosphofructokinase (EC 2.7.1.11), encoded by Lelliottia_amnigena_S43_bc43__testmultiplegenomes.RAST.CDS.7547 or Lelliottia_amnigena_S43_bc43__testmultiplegenomes.RAST.CDS.4954.
- D-Fructose 1,6-bisphosphate <-> Dihydroxyacetone phosphate + Glyceraldehyde 3-phosphate in the cytosol. Fructose-Bisphosphate Aldolase (EC 4.1.2.13), encoded by (Lelliottia_amnigena_S43_bc43__testmultiplegenomes.RAST.CDS.3485 or Lelliottia_amnigena_S43_bc43__testmultiplegenomes.RAST.CDS.3484) or Lelliottia_amnigena_S43_bc43__testmultiplegenomes.RAST.CDS.1151.
- Dihydroxyacetone phosphate <-> Glyceraldehyde 3-phosphate in the cytosol. Triose-Phosphate Isomerase (EC 5.3.1.1), encoded by Lelliottia_amnigena_S43_bc43__testmultiplegenomes.RAST.CDS.4949.
- Glyceraldehyde 3-phosphate + Nicotinamide adenine dinucleotide + hydrogenphosphate <-> 3-Phospho-D-glyceroyl phosphate + proton + Nicotinamide adenine dinucleotide - reduced in the cytosol. Glyceraldehyde-3-Phosphate Dehydrogenase (EC 1.2.1.12, 1.2.1.59), encoded by Lelliottia_amnigena_S43_bc43__testmultiplegenomes.RAST.CDS.7449 or Lelliottia_amnigena_S43_bc43__testmultiplegenomes.RAST.CDS.7448 or Lelliottia_amnigena_S43_bc43__testmultiplegenomes.RAST.CDS.7447 or Lelliottia_amnigena_S43_bc43__testmultiplegenomes.RAST.CDS.8202 or Lelliottia_amnigena_S43_bc43__testmultiplegenomes.RAST.CDS.7450 or Lelliottia_amnigena_S43_bc43__testmultiplegenomes.RAST.CDS.8201.
- 3-Phospho-D-glyceroyl phosphate + Water -> 3-Phospho-D-glycerate + proton + hydrogenphosphate in the cytosol. Acylphosphatase (EC 3.6.1.7), encoded by Lelliottia_amnigena_S43_bc43__testmultiplegenomes.RAST.CDS.3156 or Lelliottia_amnigena_S43_bc43__testmultiplegenomes.RAST.CDS.7090 or Lelliottia_amnigena_S43_bc43__testmultiplegenomes.RAST.CDS.3155 or Lelliottia_amnigena_S43_bc43__testmultiplegenomes.RAST.CDS.3154.
- 3-Phospho-D-glycerate + ATP <-> 3-Phospho-D-glyceroyl phosphate + ADP in the cytosol. Phosphoglycerate Kinase (EC 2.7.2.3), encoded by Lelliottia_amnigena_S43_bc43__testmultiplegenomes.RAST.CDS.3488 or Lelliottia_amnigena_S43_bc43__testmultiplegenomes.RAST.CDS.3487 or Lelliottia_amnigena_S43_bc43__testmultiplegenomes.RAST.CDS.3486.
- D-Glycerate 2-phosphate <-> 3-Phospho-D-glycerate in the cytosol. Phosphoglycerate Mutase (EC 5.4.2.1, 5.4.2.11, 5.4.2.12), encoded by (Lelliottia_amnigena_S43_bc43__testmultiplegenomes.RAST.CDS.6659 or Lelliottia_amnigena_S43_bc43__testmultiplegenomes.RAST.CDS.6658 or Lelliottia_amnigena_S43_bc43__testmultiplegenomes.RAST.CDS.6660 or Lelliottia_amnigena_S43_bc43__testmultiplegenomes.RAST.CDS.5526 or Lelliottia_amnigena_S43_bc43__testmultiplegenomes.RAST.CDS.6657) or (Lelliottia_amnigena_S43_bc43__testmultiplegenomes.RAST.CDS.440 or Lelliottia_amnigena_S43_bc43__testmultiplegenomes.RAST.CDS.441 or Lelliottia_amnigena_S43_bc43__testmultiplegenomes.RAST.CDS.442 or Lelliottia_amnigena_S43_bc43__testmultiplegenomes.RAST.CDS.439 or Lelliottia_amnigena_S43_bc43__testmultiplegenomes.RAST.CDS.438).
- D-Fructose 1,6-bisphosphate + Water -> D-Fructose 6-phosphate + hydrogenphosphate in the cytosol. Fructose-Bisphosphatase (EC 3.1.3.11), encoded by (Lelliottia_amnigena_S43_bc43__testmultiplegenomes.RAST.CDS.5270 or Lelliottia_amnigena_S43_bc43__testmultiplegenomes.RAST.CDS.5271) or Lelliottia_amnigena_S43_bc43__testmultiplegenomes.RAST.CDS.4943.
- D-Glucose 1-phosphate <-> D-Glucose 6-phosphate in the cytosol. Phosphoglucomutase (EC 5.4.2.2, 5.4.2.5, 5.4.2.8), encoded by Lelliottia_amnigena_S43_bc43__testmultiplegenomes.RAST.CDS.6571 or Lelliottia_amnigena_S43_bc43__testmultiplegenomes.RAST.CDS.6573 or Lelliottia_amnigena_S43_bc43__testmultiplegenomes.RAST.CDS.6572.
- Water + Salicin 6-phosphate -> 2-(Hydroxymethyl)phenol + beta-D-glucose 6-phosphate in the cytosol. Salicin 6 phosphate glucohydrolase, encoded by Lelliottia_amnigena_S43_bc43__testmultiplegenomes.RAST.CDS.6790 or Lelliottia_amnigena_S43_bc43__testmultiplegenomes.RAST.CDS.1210 or Lelliottia_amnigena_S43_bc43__testmultiplegenomes.RAST.CDS.6791 or Lelliottia_amnigena_S43_bc43__testmultiplegenomes.RAST.CDS.3458 or Lelliottia_amnigena_S43_bc43__testmultiplegenomes.RAST.CDS.3459 or Lelliottia_amnigena_S43_bc43__testmultiplegenomes.RAST.CDS.2733 or Lelliottia_amnigena_S43_bc43__testmultiplegenomes.RAST.CDS.6792 or Lelliottia_amnigena_S43_bc43__testmultiplegenomes.RAST.CDS.3163 or Lelliottia_amnigena_S43_bc43__testmultiplegenomes.RAST.CDS.4799 or Lelliottia_amnigena_S43_bc43__testmultiplegenomes.RAST.CDS.5169 or Lelliottia_amnigena_S43_bc43__testmultiplegenomes.RAST.CDS.5168 or Lelliottia_amnigena_S43_bc43__testmultiplegenomes.RAST.CDS.4800 or Lelliottia_amnigena_S43_bc43__testmultiplegenomes.RAST.CDS.3164 or Lelliottia_amnigena_S43_bc43__testmultiplegenomes.RAST.CDS.5170 or Lelliottia_amnigena_S43_bc43__testmultiplegenomes.RAST.CDS.4801.
- beta D-Glucose 1-phosphate <-> beta-D-glucose 6-phosphate in the cytosol. phosphoglucomutase, encoded by Lelliottia_amnigena_S43_bc43__testmultiplegenomes.RAST.CDS.2010 or Lelliottia_amnigena_S43_bc43__testmultiplegenomes.RAST.CDS.2011.
- Arbutin 6-phosphate + Water -> D-Glucose 6-phosphate + Hydroquinone in the cytosol. Arbutin 6-phosphate glucohydrolase (EC 3.2.1.86), encoded by Lelliottia_amnigena_S43_bc43__testmultiplegenomes.RAST.CDS.3163 or Lelliottia_amnigena_S43_bc43__testmultiplegenomes.RAST.CDS.6792 or Lelliottia_amnigena_S43_bc43__testmultiplegenomes.RAST.CDS.5169 or Lelliottia_amnigena_S43_bc43__testmultiplegenomes.RAST.CDS.5168 or Lelliottia_amnigena_S43_bc43__testmultiplegenomes.RAST.CDS.4799 or Lelliottia_amnigena_S43_bc43__testmultiplegenomes.RAST.CDS.4800 or Lelliottia_amnigena_S43_bc43__testmultiplegenomes.RAST.CDS.4801 or Lelliottia_amnigena_S43_bc43__testmultiplegenomes.RAST.CDS.3164 or Lelliottia_amnigena_S43_bc43__testmultiplegenomes.RAST.CDS.5170 or Lelliottia_amnigena_S43_bc43__testmultiplegenomes.RAST.CDS.6790 or Lelliottia_amnigena_S43_bc43__testmultiplegenomes.RAST.CDS.1210 or Lelliottia_amnigena_S43_bc43__testmultiplegenomes.RAST.CDS.6791 or Lelliottia_amnigena_S43_bc43__testmultiplegenomes.RAST.CDS.3458 or Lelliottia_amnigena_S43_bc43__testmultiplegenomes.RAST.CDS.3459 or Lelliottia_amnigena_S43_bc43__testmultiplegenomes.RAST.CDS.2733.
- Arbutin 6-phosphate + Water -> beta-D-glucose 6-phosphate + Hydroquinone in the cytosol. Arbutin 6-phosphate glucohydrolase, encoded by Lelliottia_amnigena_S43_bc43__testmultiplegenomes.RAST.CDS.3458 or Lelliottia_amnigena_S43_bc43__testmultiplegenomes.RAST.CDS.6791 or Lelliottia_amnigena_S43_bc43__testmultiplegenomes.RAST.CDS.6790 or Lelliottia_amnigena_S43_bc43__testmultiplegenomes.RAST.CDS.1210 or Lelliottia_amnigena_S43_bc43__testmultiplegenomes.RAST.CDS.2733 or Lelliottia_amnigena_S43_bc43__testmultiplegenomes.RAST.CDS.3459 or Lelliottia_amnigena_S43_bc43__testmultiplegenomes.RAST.CDS.5168 or Lelliottia_amnigena_S43_bc43__testmultiplegenomes.RAST.CDS.5169 or Lelliottia_amnigena_S43_bc43__testmultiplegenomes.RAST.CDS.4799 or Lelliottia_amnigena_S43_bc43__testmultiplegenomes.RAST.CDS.3163 or Lelliottia_amnigena_S43_bc43__testmultiplegenomes.RAST.CDS.6792 or Lelliottia_amnigena_S43_bc43__testmultiplegenomes.RAST.CDS.4801 or Lelliottia_amnigena_S43_bc43__testmultiplegenomes.RAST.CDS.3164 or Lelliottia_amnigena_S43_bc43__testmultiplegenomes.RAST.CDS.5170 or Lelliottia_amnigena_S43_bc43__testmultiplegenomes.RAST.CDS.4800.
- Ethanol + Nicotinamide adenine dinucleotide <-> Acetaldehyde + proton + Nicotinamide adenine dinucleotide - reduced in the cytosol. alcohol dehydrogenase (ethanol) (EC 1.1.1.1, 1.1.1.71), encoded by Lelliottia_amnigena_S43_bc43__testmultiplegenomes.RAST.CDS.2241 or Lelliottia_amnigena_S43_bc43__testmultiplegenomes.RAST.CDS.2240 or Lelliottia_amnigena_S43_bc43__testmultiplegenomes.RAST.CDS.7587 or Lelliottia_amnigena_S43_bc43__testmultiplegenomes.RAST.CDS.2237 or Lelliottia_amnigena_S43_bc43__testmultiplegenomes.RAST.CDS.7586 or Lelliottia_amnigena_S43_bc43__testmultiplegenomes.RAST.CDS.2239 or Lelliottia_amnigena_S43_bc43__testmultiplegenomes.RAST.CDS.4141 or Lelliottia_amnigena_S43_bc43__testmultiplegenomes.RAST.CDS.396 or Lelliottia_amnigena_S43_bc43__testmultiplegenomes.RAST.CDS.397 or Lelliottia_amnigena_S43_bc43__testmultiplegenomes.RAST.CDS.2238 or Lelliottia_amnigena_S43_bc43__testmultiplegenomes.RAST.CDS.2242.
- Acetaldehyde + Water + Nicotinamide adenine dinucleotide phosphate -> Acetate + 2 proton + Nicotinamide adenine dinucleotide phosphate - reduced in the cytosol. Aldehyde Dehydrogenase (Acetaldehyde, NADP) (EC 1.2.1.-, 1.2.1.4, 1.2.1.5), encoded by Lelliottia_amnigena_S43_bc43__testmultiplegenomes.RAST.CDS.3711 or (Lelliottia_amnigena_S43_bc43__testmultiplegenomes.RAST.CDS.6263 or Lelliottia_amnigena_S43_bc43__testmultiplegenomes.RAST.CDS.6262) or (Lelliottia_amnigena_S43_bc43__testmultiplegenomes.RAST.CDS.395 or Lelliottia_amnigena_S43_bc43__testmultiplegenomes.RAST.CDS.394) or (Lelliottia_amnigena_S43_bc43__testmultiplegenomes.RAST.CDS.3723 or Lelliottia_amnigena_S43_bc43__testmultiplegenomes.RAST.CDS.3724).
- Acetate + ATP + Coenzyme A -> Acetyl-CoA + AMP + Diphosphate in the cytosol. Acetyl Coenzyme A Synthetase (EC 6.2.1.1), encoded by Lelliottia_amnigena_S43_bc43__testmultiplegenomes.RAST.CDS.166.
- S-Acetyldihydrolipoamide + Coenzyme A <-> Acetyl-CoA + dihydrolipoamide in the cytosol. pyruvate dehydrogenase (dihydrolipoamide) reversible (EC 2.3.1.12, 2.3.1.168), encoded by Lelliottia_amnigena_S43_bc43__testmultiplegenomes.RAST.CDS.5745 or Lelliottia_amnigena_S43_bc43__testmultiplegenomes.RAST.CDS.5744.
- dihydrolipoamide + Nicotinamide adenine dinucleotide -> proton + lipoamide + Nicotinamide adenine dinucleotide - reduced in the cytosol. pyruvate dehydrogenase (dihydrolipoamide dehydrogenase), encoded by (Lelliottia_amnigena_S43_bc43__testmultiplegenomes.RAST.CDS.5747 or Lelliottia_amnigena_S43_bc43__testmultiplegenomes.RAST.CDS.5746) or (Lelliottia_amnigena_S43_bc43__testmultiplegenomes.RAST.CDS.5747 or Lelliottia_amnigena_S43_bc43__testmultiplegenomes.RAST.CDS.5746).
- Acetaldehyde + Thiamine diphosphate <-> Hydroxy ethyl Thiamin diphosphate in the cytosol. Thiamin diphosphate carboxylase, encoded by Lelliottia_amnigena_S43_bc43__testmultiplegenomes.RAST.CDS.2600 or Lelliottia_amnigena_S43_bc43__testmultiplegenomes.RAST.CDS.2604 or Lelliottia_amnigena_S43_bc43__testmultiplegenomes.RAST.CDS.2607 or Lelliottia_amnigena_S43_bc43__testmultiplegenomes.RAST.CDS.2606 or Lelliottia_amnigena_S43_bc43__testmultiplegenomes.RAST.CDS.2605 or Lelliottia_amnigena_S43_bc43__testmultiplegenomes.RAST.CDS.2602.
- 6-Phospho-beta-D-glucosyl-(1,4)-D-glucose + Water -> D-Glucose 6-phosphate + D-glucose in the cytosol. 6-phospho-beta-glucosidase, encoded by Lelliottia_amnigena_S43_bc43__testmultiplegenomes.RAST.CDS.1210 or Lelliottia_amnigena_S43_bc43__testmultiplegenomes.RAST.CDS.6790 or Lelliottia_amnigena_S43_bc43__testmultiplegenomes.RAST.CDS.3458 or Lelliottia_amnigena_S43_bc43__testmultiplegenomes.RAST.CDS.6791 or Lelliottia_amnigena_S43_bc43__testmultiplegenomes.RAST.CDS.3459 or Lelliottia_amnigena_S43_bc43__testmultiplegenomes.RAST.CDS.2733 or Lelliottia_amnigena_S43_bc43__testmultiplegenomes.RAST.CDS.3163 or Lelliottia_amnigena_S43_bc43__testmultiplegenomes.RAST.CDS.6792 or Lelliottia_amnigena_S43_bc43__testmultiplegenomes.RAST.CDS.5168 or Lelliottia_amnigena_S43_bc43__testmultiplegenomes.RAST.CDS.5169 or Lelliottia_amnigena_S43_bc43__testmultiplegenomes.RAST.CDS.4799 or Lelliottia_amnigena_S43_bc43__testmultiplegenomes.RAST.CDS.4800 or Lelliottia_amnigena_S43_bc43__testmultiplegenomes.RAST.CDS.4801 or Lelliottia_amnigena_S43_bc43__testmultiplegenomes.RAST.CDS.3164 or Lelliottia_amnigena_S43_bc43__testmultiplegenomes.RAST.CDS.5170.
- D-Glucose 1-phosphate + Water <-> D-glucose + hydrogenphosphate in the cytosol. Glucose-1-phosphatase (EC 3.1.3.10), encoded by (Lelliottia_amnigena_S43_bc43__testmultiplegenomes.RAST.CDS.7144 or Lelliottia_amnigena_S43_bc43__testmultiplegenomes.RAST.CDS.7146 or Lelliottia_amnigena_S43_bc43__testmultiplegenomes.RAST.CDS.7145) or Lelliottia_amnigena_S43_bc43__testmultiplegenomes.RAST.CDS.5013.
- beta D-glucose <-> D-glucose in the cytosol. aldose 1-epimerase (glucose), reversible, encoded by Lelliottia_amnigena_S43_bc43__testmultiplegenomes.RAST.CDS.6661 or Lelliottia_amnigena_S43_bc43__testmultiplegenomes.RAST.CDS.6662.
- ATP + D-glucose -> ADP + D-Glucose 6-phosphate + proton in the cytosol. Hexokinase (D-Glucose:ATP) (EC 2.7.1.1, 2.7.1.2), encoded by Lelliottia_amnigena_S43_bc43__testmultiplegenomes.RAST.CDS.2593 or Lelliottia_amnigena_S43_bc43__testmultiplegenomes.RAST.CDS.2594 or Lelliottia_amnigena_S43_bc43__testmultiplegenomes.RAST.CDS.2590 or Lelliottia_amnigena_S43_bc43__testmultiplegenomes.RAST.CDS.2591 or Lelliottia_amnigena_S43_bc43__testmultiplegenomes.RAST.CDS.2592.
- D-Glycerate 2-phosphate <-> Water + Phosphoenolpyruvate in the cytosol. Enolase (EC 4.2.1.11), encoded by Lelliottia_amnigena_S43_bc43__testmultiplegenomes.RAST.CDS.3231 or Lelliottia_amnigena_S43_bc43__testmultiplegenomes.RAST.CDS.3230 or Lelliottia_amnigena_S43_bc43__testmultiplegenomes.RAST.CDS.3229.
- ADP + proton + Phosphoenolpyruvate -> ATP + Pyruvate in the cytosol. Pyruvate Kinase (EC 2.7.1.40), encoded by Lelliottia_amnigena_S43_bc43__testmultiplegenomes.RAST.CDS.2476 or Lelliottia_amnigena_S43_bc43__testmultiplegenomes.RAST.CDS.7666 or Lelliottia_amnigena_S43_bc43__testmultiplegenomes.RAST.CDS.7667 or Lelliottia_amnigena_S43_bc43__testmultiplegenomes.RAST.CDS.2477 or Lelliottia_amnigena_S43_bc43__testmultiplegenomes.RAST.CDS.2475 or Lelliottia_amnigena_S43_bc43__testmultiplegenomes.RAST.CDS.7665.
- L-lactate + Nicotinamide adenine dinucleotide <-> proton + Nicotinamide adenine dinucleotide - reduced + Pyruvate in the cytosol. L-Lactate Dehydrogenase (EC 1.1.1.27), encoded by (Lelliottia_amnigena_S43_bc43__testmultiplegenomes.RAST.CDS.1521 or Lelliottia_amnigena_S43_bc43__testmultiplegenomes.RAST.CDS.1520 or Lelliottia_amnigena_S43_bc43__testmultiplegenomes.RAST.CDS.1519 or Lelliottia_amnigena_S43_bc43__testmultiplegenomes.RAST.CDS.1517) or (Lelliottia_amnigena_S43_bc43__testmultiplegenomes.RAST.CDS.427 or Lelliottia_amnigena_S43_bc43__testmultiplegenomes.RAST.CDS.428).
- ATP + Water + Pyruvate -> AMP + 2 proton + Phosphoenolpyruvate + hydrogenphosphate in the cytosol. phosphoenolpyruvate synthase (EC 2.7.9.2), encoded by Lelliottia_amnigena_S43_bc43__testmultiplegenomes.RAST.CDS.7612 or Lelliottia_amnigena_S43_bc43__testmultiplegenomes.RAST.CDS.7615 or Lelliottia_amnigena_S43_bc43__testmultiplegenomes.RAST.CDS.7611 or Lelliottia_amnigena_S43_bc43__testmultiplegenomes.RAST.CDS.7613 or Lelliottia_amnigena_S43_bc43__testmultiplegenomes.RAST.CDS.7614.
- GDP + proton + Phosphoenolpyruvate -> GTP + Pyruvate in the cytosol. GTP:Pyruvate O2-Phosphotransferase, encoded by Lelliottia_amnigena_S43_bc43__testmultiplegenomes.RAST.CDS.7667 or Lelliottia_amnigena_S43_bc43__testmultiplegenomes.RAST.CDS.2477 or Lelliottia_amnigena_S43_bc43__testmultiplegenomes.RAST.CDS.2475 or Lelliottia_amnigena_S43_bc43__testmultiplegenomes.RAST.CDS.7665 or Lelliottia_amnigena_S43_bc43__testmultiplegenomes.RAST.CDS.7666 or Lelliottia_amnigena_S43_bc43__testmultiplegenomes.RAST.CDS.2476.
- CDP + proton + Phosphoenolpyruvate -> CTP + Pyruvate in the cytosol. CTP:Pyruvate O2-Phosphotransferase, encoded by Lelliottia_amnigena_S43_bc43__testmultiplegenomes.RAST.CDS.7666 or Lelliottia_amnigena_S43_bc43__testmultiplegenomes.RAST.CDS.7665 or Lelliottia_amnigena_S43_bc43__testmultiplegenomes.RAST.CDS.2475 or Lelliottia_amnigena_S43_bc43__testmultiplegenomes.RAST.CDS.2477 or Lelliottia_amnigena_S43_bc43__testmultiplegenomes.RAST.CDS.7667 or Lelliottia_amnigena_S43_bc43__testmultiplegenomes.RAST.CDS.2476.
- proton + Phosphoenolpyruvate + UDP -> Pyruvate + UTP in the cytosol. UTP:Pyruvate O2-Phosphotransferase, encoded by Lelliottia_amnigena_S43_bc43__testmultiplegenomes.RAST.CDS.7666 or Lelliottia_amnigena_S43_bc43__testmultiplegenomes.RAST.CDS.7665 or Lelliottia_amnigena_S43_bc43__testmultiplegenomes.RAST.CDS.2475 or Lelliottia_amnigena_S43_bc43__testmultiplegenomes.RAST.CDS.7667 or Lelliottia_amnigena_S43_bc43__testmultiplegenomes.RAST.CDS.2477 or Lelliottia_amnigena_S43_bc43__testmultiplegenomes.RAST.CDS.2476.
- dADP + proton + Phosphoenolpyruvate -> dATP + Pyruvate in the cytosol. DATP:Pyruvate O2-Phosphotransferase (EC 2.7.1.40), encoded by Lelliottia_amnigena_S43_bc43__testmultiplegenomes.RAST.CDS.2476 or Lelliottia_amnigena_S43_bc43__testmultiplegenomes.RAST.CDS.7666 or Lelliottia_amnigena_S43_bc43__testmultiplegenomes.RAST.CDS.2477 or Lelliottia_amnigena_S43_bc43__testmultiplegenomes.RAST.CDS.7667 or Lelliottia_amnigena_S43_bc43__testmultiplegenomes.RAST.CDS.2475 or Lelliottia_amnigena_S43_bc43__testmultiplegenomes.RAST.CDS.7665.
- dGDP + proton + Phosphoenolpyruvate -> dGTP + Pyruvate in the cytosol. DATP:Pyruvate O2-Phosphotransferase, encoded by Lelliottia_amnigena_S43_bc43__testmultiplegenomes.RAST.CDS.7666 or Lelliottia_amnigena_S43_bc43__testmultiplegenomes.RAST.CDS.2477 or Lelliottia_amnigena_S43_bc43__testmultiplegenomes.RAST.CDS.7667 or Lelliottia_amnigena_S43_bc43__testmultiplegenomes.RAST.CDS.7665 or Lelliottia_amnigena_S43_bc43__testmultiplegenomes.RAST.CDS.2475 or Lelliottia_amnigena_S43_bc43__testmultiplegenomes.RAST.CDS.2476.
- ATP + D-Fructose 1-phosphate -> ADP + D-Fructose 1,6-bisphosphate + proton in the cytosol. fructose-1-phosphate kinase (EC 2.7.1.56), encoded by Lelliottia_amnigena_S43_bc43__testmultiplegenomes.RAST.CDS.1241.
- ATP + D-Glucose 1-phosphate + proton -> ADP alpha-D-glucoside(2-) + Diphosphate in the cytosol. glucose-1-phosphate adenylyltransferase (EC 2.7.7.27), encoded by Lelliottia_amnigena_S43_bc43__testmultiplegenomes.RAST.CDS.4515 or Lelliottia_amnigena_S43_bc43__testmultiplegenomes.RAST.CDS.4514 or Lelliottia_amnigena_S43_bc43__testmultiplegenomes.RAST.CDS.4512 or Lelliottia_amnigena_S43_bc43__testmultiplegenomes.RAST.CDS.4513.
- ATP + D-Tagatose 6-phosphate -> ADP + proton + D-Tagatose 1,6-biphosphate in the cytosol. Phosphofructokinase (EC 2.7.1.11, 2.7.1.144, 2.7.1.56), encoded by Lelliottia_amnigena_S43_bc43__testmultiplegenomes.RAST.CDS.4954 or Lelliottia_amnigena_S43_bc43__testmultiplegenomes.RAST.CDS.7547.

Subsystem: Glycolysis/gluconeogenesis